Type IV secretion system in Denitrovibrio acetiphilus DSM 12809

Genome GCF_000025725.1 (Deferribacterota); 3 of 18 orthologous groups present.

- VirB4, Type IV secretion system ATPase VirB4 (COG3451): DACET_RS02805 (WP_013009899.1, 924 aa)
- VirD4, Type IV secretion/DNA transfer system ATPase VirD4/TraG/TraD (COG3505): DACET_RS02985 (WP_013009933.1, 434 aa)
- TraF, Type IV secretion/DNA transfer system protease TraF (COG4959): DACET_RS15350 (WP_013009930.1, 145 aa)
Not found in this genome: VirB1 (COG6031), VirB2 (COG3838), VirB3 (COG3702), VirB5 (COG6032), VirB6 (COG3704), VirB7 (COG6033), VirB8 (COG3736), VirB9 (COG3504), VirB10 (COG2948), VirB11 (COG0630), VirD2 (COG3843), VirJ (COG3946), TrbD (COG5268), TrbF (COG3701), TrbL (COG3846)
